Organism: Utricularia gibba
Source: MapMan bin assignment (PLAZA 5.0)

Genes assigned to this bin (1):
- unitig_37.g11929

MapMan bin: Cell cycle organisation > mitosis and meiosis > chromatin condensation > condensin I/II complex > component CAP-E2/SMC2
Identifier: 13.3.1.1.2
Parent bin: Cell cycle organisation > mitosis and meiosis > chromatin condensation > condensin I/II complex
